5-phospho-alpha-D-ribose 1-diphosphate biosynthesis in Flavonifractor plautii 1_3_50AFAA

Class: Metabolic intermediate biosynthesis. Proteins placed by automatic annotation (unreviewed entries).

Sub-pathway: 5-phospho-alpha-D-ribose 1-diphosphate from D-ribose 5-phosphate (route I)
Step 1 of 1: ribose-phosphate diphosphokinase (EC 2.7.6.1). Genes: prs (HMPREF9460_00017, A0A096DJ34)
  D-ribose 5-phosphate + ATP = 5-phospho-alpha-D-ribose 1-diphosphate + AMP + H(+) [RHEA:15609]
